AGORA2 Anaerococcus tetradius ATCC 35098: Transport, extracellular (part 3 of 3)
Organism: Anaerococcus tetradius ATCC 35098
449 reactions and 92 genes.

298. beta-glucuronidase reaction product export Norverapamil (NVERPte)
   Norverapamil [cytosol] -> Norverapamil [extracellular space]

299. Glucuronate transport in via proton symport N-Hydroxylated Phenacetin Glucuronide (N_OH_PHTN_GLCt2)
   N-Hydroxylated Phenacetin Glucuronide [extracellular space] + H+ [extracellular space] -> N-Hydroxylated Phenacetin Glucuronide [cytosol] + H+ [cytosol]

300. beta-glucuronidase reaction product export N-Hydroxylated Phenacetin (N_OH_PHTNte)
   N-Hydroxylated Phenacetin [cytosol] -> N-Hydroxylated Phenacetin [extracellular space]

301. O2 transport in via diffusion (O2t5i)
   O2 [extracellular space] -> O2 [cytosol]

302. Octadecanoate transport via proton symport (OCDCAt2)
   H+ [extracellular space] + octadecanoate (n-C18:0) [extracellular space] -> H+ [cytosol] + octadecanoate (n-C18:0) [cytosol]
   MetaNetX MNXR3943

303. Glucuronate transport in via proton symport O-Desmethylepigalantamine Glucuronide (ODSM_EGLTMN_GLCt2)
   H+ [extracellular space] + O-Desmethylepigalantamine Glucuronide [extracellular space] -> H+ [cytosol] + O-Desmethylepigalantamine Glucuronide [cytosol]

304. beta-glucuronidase reaction product export O-Desmethylepigalantamine (ODSM_EGLTMNte)
   O-Desmethylepigalantamine [cytosol] -> O-Desmethylepigalantamine [extracellular space]

305. Glucuronate transport in via proton symport O-Desmethylgalantamine Glucuronide (ODSM_GLTMN_GLCt2)
   H+ [extracellular space] + O-Desmethylgalantamine Glucuronide [extracellular space] -> H+ [cytosol] + O-Desmethylgalantamine Glucuronide [cytosol]

306. beta-glucuronidase reaction product export O-Desmethylgalantamine (ODSM_GLTMNte)
   O-Desmethylgalantamine [cytosol] -> O-Desmethylgalantamine [extracellular space]

307. Glucuronate transport in via proton symport Etravarine Monohydroxylated Glucuronide (M7) (OH_ETR_GLCt2)
   H+ [extracellular space] + Etravarine Monohydroxylated Glucuronide (M7) [extracellular space] -> H+ [cytosol] + Etravarine Monohydroxylated Glucuronide (M7) [cytosol]

308. beta-glucuronidase reaction product export Etravarine Monohydroxylated (M1  M2  M3) (OH_ETRte)
   Etravarine Monohydroxylated (M1, M2, M3) [cytosol] -> Etravarine Monohydroxylated (M1, M2, M3) [extracellular space]

309. Glucuronate transport in via proton symport Phenobarbital O-Glucuronide (OH_PBL_GLCt2)
   H+ [extracellular space] + Phenobarbital O-Glucuronide [extracellular space] -> H+ [cytosol] + Phenobarbital O-Glucuronide [cytosol]

310. beta-glucuronidase reaction product export P-Hydroxyphenobarbital (OH_PBLte)
   P-Hydroxyphenobarbital [cytosol] -> P-Hydroxyphenobarbital [extracellular space]

311. Lead (Pb+2) ABC transporter (PBt)
   ATP [cytosol] + H2O [cytosol] + Lead [cytosol] -> ADP [cytosol] + H+ [cytosol] + Lead [extracellular space] + phosphate [cytosol]
   Genes: HMPREF0077_RS05415 or HMPREF0077_RS00785 or HMPREF0077_RS05420 or HMPREF0077_RS03230
   MetaNetX MNXR94339

312. L-phenylalanine reversible transport via proton symport (PHEt2r)
   H+ [extracellular space] + L-phenylalanine [extracellular space] <-> H+ [cytosol] + L-phenylalanine [cytosol]
   MetaNetX MNXR29122

313. Glucuronate transport in via proton symport 3-(3-Hydroxyphenyl)Propionate Glucuronide (PHPPA_GLCt2)
   H+ [extracellular space] + 3-(3-Hydroxyphenyl)Propionate Glucuronide [extracellular space] -> H+ [cytosol] + 3-(3-Hydroxyphenyl)Propionate Glucuronide [cytosol]

314. beta-glucuronidase reaction product export 3-(3-hydroxyphenyl)propionate (PHPPAte)
   p-hydroxyphenylpropionic acid [cytosol] -> p-hydroxyphenylpropionic acid [extracellular space]

315. Glucuronate transport in via proton symport Phenacetin Glucuronide (PHTN_GLCt2)
   H+ [extracellular space] + Phenacetin Glucuronide [extracellular space] -> H+ [cytosol] + Phenacetin Glucuronide [cytosol]

316. phosphate transport via ABC system (PIabc), EC 3.6.3.27
   ATP [cytosol] + H2O [cytosol] + phosphate [extracellular space] -> ADP [cytosol] + H+ [cytosol] + 2 phosphate [cytosol]
   Genes: HMPREF0077_RS05035 and HMPREF0077_RS05050 and HMPREF0077_RS05040 and HMPREF0077_RS05045
   MetaNetX MNXR4293

317. PIt7ir
   3 Sodium [extracellular space] + phosphate [extracellular space] -> 3 Sodium [cytosol] + phosphate [cytosol]
   Genes: HMPREF0077_RS03430

318. Pantothenate transport via ECF transporter (PNTOabc)
   ATP [cytosol] + H2O [cytosol] + (R)-Pantothenate [extracellular space] -> ADP [cytosol] + H+ [cytosol] + phosphate [cytosol] + (R)-Pantothenate [cytosol]

319. Glucuronate transport in via proton symport Probenecid Acyl Beta-D-Glucuronide (PROB_GLCt2)
   H+ [extracellular space] + Probenecid Acyl Beta-D-Glucuronide [extracellular space] -> H+ [cytosol] + Probenecid Acyl Beta-D-Glucuronide [cytosol]

320. beta-glucuronidase reaction product export Probenecid (PROBte)
   Probenecid [cytosol] -> Probenecid [extracellular space]

321. Glucuronate transport in via proton symport Prontosil Glucuronide (PRONT_GLCt2)
   H+ [extracellular space] + Prontosil Glucuronide [extracellular space] -> H+ [cytosol] + Prontosil Glucuronide [cytosol]

322. beta-glucuronidase reaction product export Prontosil (PRONTte)
   Prontosil [cytosol] -> Prontosil [extracellular space]

323. Glucuronate transport in via proton symport Propranolol Glucuronide (PROPL_GLCt2)
   H+ [extracellular space] + Propranolol Glucuronide [extracellular space] -> H+ [cytosol] + Propranolol Glucuronide [cytosol]

324. beta-glucuronidase reaction product export Propranolol (PROPLte)
   Propranolol [cytosol] -> Propranolol [extracellular space]

325. L-Proline Reversible Transport via Proton Symport (PROt2r)
   H+ [extracellular space] + L-proline [extracellular space] <-> H+ [cytosol] + L-proline [cytosol]
   MetaNetX MNXR103211

326. Glucuronate transport in via proton symport Paroxetine Mii Glucuronide (PRX_MII_GLCt2)
   H+ [extracellular space] + Paroxetine Mii Glucuronide [extracellular space] -> H+ [cytosol] + Paroxetine Mii Glucuronide [cytosol]

327. beta-glucuronidase reaction product export Paroxetine Mii (PRX_MIIte)
   Paroxetine Mii [cytosol] -> Paroxetine Mii [extracellular space]

328. Glucuronate transport in via proton symport Paroxetine Mi Glucuronide (PRX_MI_GLCt2)
   H+ [extracellular space] + Paroxetine Mi Glucuronide [extracellular space] -> H+ [cytosol] + Paroxetine Mi Glucuronide [cytosol]

329. beta-glucuronidase reaction product export Paroxetine Mi (PRX_MIte)
   Paroxetine Mi [cytosol] -> Paroxetine Mi [extracellular space]

330. Putrescine-ABC transport (PTRCabc), EC 3.6.3.31
   ATP [cytosol] + H2O [cytosol] + Putrescine [extracellular space] -> ADP [cytosol] + H+ [cytosol] + phosphate [cytosol] + Putrescine [cytosol]
   Genes: unknown genes and HMPREF0077_RS02535 and HMPREF0077_RS02520 and HMPREF0077_RS02530 and unknown gene and HMPREF0077_RS02525
   MetaNetX MNXR29076

331. Glucuronate transport in via proton symport pitavastatin-glucuronide (PTVSTGLUCt2)
   H+ [extracellular space] + pitavastatin-glucuronide [extracellular space] -> H+ [cytosol] + pitavastatin-glucuronide [cytosol]

332. beta-glucuronidase reaction product export pitavastatin (PTVSTte)
   pitavastatin [cytosol] -> pitavastatin [extracellular space]

333. Glucuronate transport in via proton symport pravastatin glucuronide (PVSGLUCt2)
   H+ [extracellular space] + pravastatin glucuronide [extracellular space] -> H+ [cytosol] + pravastatin glucuronide [cytosol]

334. beta-glucuronidase reaction product export pravastatin (PVSte)
   pravastatin [cytosol] -> pravastatin [extracellular space]

335. Glucuronate transport in via proton symport Lactam N-Glucuronide Of R406 (R406_GLCt2)
   H+ [extracellular space] + Lactam N-Glucuronide Of R406 [extracellular space] -> H+ [cytosol] + Lactam N-Glucuronide Of R406 [cytosol]

336. beta-glucuronidase reaction product export R406 (R406te)
   R406 [cytosol] -> R406 [extracellular space]

337. Glucuronate transport in via proton symport Glucuronide R529 (R529_GLCt2)
   H+ [extracellular space] + Glucuronide R529 [extracellular space] -> H+ [cytosol] + Glucuronide R529 [cytosol]

338. beta-glucuronidase reaction product export R529 (R529te)
   R529 [cytosol] -> R529 [extracellular space]

339. beta-glucuronidase reaction product export regorafenib (REGFNBte)
   Regorafenib [cytosol] -> Regorafenib [extracellular space]

340. Glucuronate transport in via proton symport Repaglinide Acyl-Beta-D-Glucuronide (REP_GLCt2)
   H+ [extracellular space] + Repaglinide Acyl-Beta-D-Glucuronide [extracellular space] -> H+ [cytosol] + Repaglinide Acyl-Beta-D-Glucuronide [cytosol]

341. beta-glucuronidase reaction product export Repaglinide (REPte)
   Repaglinide [cytosol] -> Repaglinide [extracellular space]

342. riboflavin transport in via proton symport reversible (RIBFLVt2r)
   H+ [extracellular space] + Riboflavin [extracellular space] <-> H+ [cytosol] + Riboflavin [cytosol]
   Genes: HMPREF0077_RS08490
   MetaNetX MNXR4624

343. Glucuronate transport in via proton symport SKF 104557 Carbamyl Glucuronide (RPN_104557_CB_GLCt2)
   H+ [extracellular space] + SKF 104557 Carbamyl Glucuronide [extracellular space] -> H+ [cytosol] + SKF 104557 Carbamyl Glucuronide [cytosol]

344. beta-glucuronidase reaction product export SKF 104557  (N-Despropyl Ropinirole) (RPN_104557te)
   SKF 104557 (N-Despropyl Ropinirole) [cytosol] -> SKF 104557 (N-Despropyl Ropinirole) [extracellular space]

345. Glucuronate transport in via proton symport SKF 96990 Glucuronide (RPN_96990_GLCt2)
   H+ [extracellular space] + SKF 96990 Glucuronide [extracellular space] -> H+ [cytosol] + SKF 96990 Glucuronide [cytosol]

346. beta-glucuronidase reaction product export SKF 96990 (RPN_96990te)
   SKF 96990 [cytosol] -> SKF 96990 [extracellular space]

347. Glucuronate transport in via proton symport SKF 89124 Glucuronide (RPN_OH_GLCt2)
   H+ [extracellular space] + SKF 89124 Glucuronide [extracellular space] -> H+ [cytosol] + SKF 89124 Glucuronide [cytosol]

348. beta-glucuronidase reaction product export Hydroxy Ropinirole (RPN_OHte)
   Hydroxy Ropinirole [cytosol] -> Hydroxy Ropinirole [extracellular space]

349. Glucuronate transport in via proton symport rosuvastatin-glucuronide (RSVGLUCt2)
   H+ [extracellular space] + rosuvastatin-glucuronide [extracellular space] -> H+ [cytosol] + rosuvastatin-glucuronide [cytosol]

350. beta-glucuronidase reaction product export rosuvastatin (RSVte)
   rosuvastatin [cytosol] -> rosuvastatin [extracellular space]

351. Glucuronate transport in via proton symport R-6-Hydroxywarfarin Glucuronate (R_6OH_WARF_GLCt2)
   R-6-Hydroxywarfarin Glucuronate [extracellular space] + H+ [extracellular space] -> R-6-Hydroxywarfarin Glucuronate [cytosol] + H+ [cytosol]

352. beta-glucuronidase reaction product export R-6-Hydroxywarfarin (R_6OH_WARFte)
   R-6-Hydroxywarfarin [cytosol] -> R-6-Hydroxywarfarin [extracellular space]

353. Glucuronate transport in via proton symport R-7-Hydroxy Warfarin Glucuronate (R_7OH_WARF_GLCt2)
   R-7-Hydroxy Warfarin Glucuronate [extracellular space] + H+ [extracellular space] -> R-7-Hydroxy Warfarin Glucuronate [cytosol] + H+ [cytosol]

354. beta-glucuronidase reaction product export R-7-Hydroxywarfarin (R_7OH_WARFte)
   R-7-Hydroxywarfarin [cytosol] -> R-7-Hydroxywarfarin [extracellular space]

355. Glucuronate transport in via proton symport R-8-Hydroxywarfarin Glucuronate (R_8OH_WARF_GLCt2)
   R-8-Hydroxywarfarin Glucuronate [extracellular space] + H+ [extracellular space] -> R-8-Hydroxywarfarin Glucuronate [cytosol] + H+ [cytosol]

356. beta-glucuronidase reaction product export R-8-Hydroxywarfarin (R_8OH_WARFte)
   R-8-Hydroxywarfarin [cytosol] -> R-8-Hydroxywarfarin [extracellular space]

357. salicin transport via PEP:Pyr PTS (SALCpts)
   Phosphoenolpyruvate [cytosol] + Salicin [extracellular space] -> Pyruvate [cytosol] + Salicin 6-phosphate [cytosol]
   Genes: unknown gene and HMPREF0077_RS01310 and unknown genes
   MetaNetX MNXR55898

358. D sorbitol transport via PEPPyr PTS (SBTpts)
   Phosphoenolpyruvate [cytosol] + D-glucitol [extracellular space] -> Pyruvate [cytosol] + D-Sorbitol 6-phosphate [cytosol]
   Genes: unknown genes and HMPREF0077_RS01310
   MetaNetX MNXR4785

359. beta-glucuronidase reaction product export Sb-611855 (Intermediate Of M3) (SB_611855te)
   Sb-611855 (Intermediate Of M3) [cytosol] -> Sb-611855 (Intermediate Of M3) [extracellular space]

360. beta-glucuronidase reaction product export Sb_Y (Intermediate Of M4) (SB_Yte)
   Sb_Y (Intermediate Of M4) [cytosol] -> Sb_Y (Intermediate Of M4) [extracellular space]

361. Glucuronate transport in via proton symport SCH 488128 (SCH_488128t2)
   H+ [extracellular space] + SCH 488128 [extracellular space] -> H+ [cytosol] + SCH 488128 [cytosol]

362. Glucuronate transport in via proton symport SCH 57871 Glucuronide (SCH_57871_GLCt2)
   H+ [extracellular space] + SCH 57871 Glucuronide [extracellular space] -> H+ [cytosol] + SCH 57871 Glucuronide [cytosol]

363. beta-glucuronidase reaction product export SCH 57871 (SCH_57871te)
   SCH 57871 [cytosol] -> SCH 57871 [extracellular space]

364. L-serine reversible transport via proton symport (SERt2r)
   H+ [extracellular space] + L-serine [extracellular space] <-> H+ [cytosol] + L-serine [cytosol]
   MetaNetX MNXR104352

365. Glucuronate transport in via proton symport Nw 1689 Acyl Glucuronide (SFND_1689_GLCt2)
   H+ [extracellular space] + Nw 1689 Acyl Glucuronide [extracellular space] -> H+ [cytosol] + Nw 1689 Acyl Glucuronide [cytosol]

366. beta-glucuronidase reaction product export Nw 1689 (N-Dealkylated Safinamide) (SFND_1689te)
   Nw 1689 (N-Dealkylated Safinamide) [cytosol] -> Nw 1689 (N-Dealkylated Safinamide) [extracellular space]

367. Glucuronate transport in via proton symport Sulfathiazole Glucuronide (SFTZ_GLCt2)
   H+ [extracellular space] + Sulfathiazole Glucuronide [extracellular space] -> H+ [cytosol] + Sulfathiazole Glucuronide [cytosol]

368. beta-glucuronidase reaction product export Sulfathiazole (SFTZte)
   Sulfathiazole [cytosol] -> Sulfathiazole [extracellular space]

369. Siroheme transport via ABC system (SHEMEabc)
   ATP [cytosol] + H2O [cytosol] + Siroheme [extracellular space] -> ADP [cytosol] + H+ [cytosol] + phosphate [cytosol] + Siroheme [cytosol]

370. Glucuronate transport in via proton symport simvastatin-acyl-glucuronide (SIMVGLUCt2)
   H+ [extracellular space] + simvastatin-acyl-glucuronide [extracellular space] -> H+ [cytosol] + simvastatin-acyl-glucuronide [cytosol]

371. Glucuronate transport in via proton symport 2-Sulfamoylacetylphenol Glucuronide (SMAP_GLCt2)
   H+ [extracellular space] + 2-Sulfamoylacetylphenol Glucuronide [extracellular space] -> H+ [cytosol] + 2-Sulfamoylacetylphenol Glucuronide [cytosol]

372. beta-glucuronidase reaction product export 2-Sulfamoylacetylphenol (SMAPte)
   2-Sulfamoylacetylphenol [cytosol] -> 2-Sulfamoylacetylphenol [extracellular space]

373. beta-glucuronidase reaction product export simvastatin dihydroxy acid form (SMVACIDte)
   simvastatin dihydroxy acid form [cytosol] -> simvastatin dihydroxy acid form [extracellular space]

374. Glucuronate transport in via proton symport SN38 glucuronide (SN38Gt2)
   H+ [extracellular space] + SN38 glucuronide [extracellular space] -> H+ [cytosol] + SN38 glucuronide [cytosol]

375. beta-glucuronidase reaction product export SN-38 (active metabolite of irinotecan) (SN38te)
   SN-38 [cytosol] -> SN-38 [extracellular space]

376. sulfate transport in via proton symport (SO4t2)
   H+ [extracellular space] + sulfate [extracellular space] <-> H+ [cytosol] + sulfate [cytosol]
   MetaNetX MNXR4870

377. spermidine transport via ABC system (SPMDabc), EC 3.6.3.31
   ATP [cytosol] + H2O [cytosol] + Spermidine [extracellular space] -> ADP [cytosol] + H+ [cytosol] + phosphate [cytosol] + Spermidine [cytosol]
   Genes: unknown genes and HMPREF0077_RS02535 and HMPREF0077_RS02520 and HMPREF0077_RS02530 and unknown gene and HMPREF0077_RS02525
   MetaNetX MNXR29075

378. Glucuronate transport in via proton symport Sulfinpyrazone Glucuronide (SPZ_GLCt2)
   H+ [extracellular space] + Sulfinpyrazone Glucuronide [extracellular space] -> H+ [cytosol] + Sulfinpyrazone Glucuronide [cytosol]

379. Glucuronate transport in via proton symport Sulfinpyrazone Sulfone Glucuronide (SPZ_SFN_GLCt2)
   H+ [extracellular space] + Sulfinpyrazone Sulfone Glucuronide [extracellular space] -> H+ [cytosol] + Sulfinpyrazone Sulfone Glucuronide [cytosol]

380. beta-glucuronidase reaction product export Sulfinpyrazone Sulfone (SPZ_SFNte)
   Sulfinpyrazone Sulfone [cytosol] -> Sulfinpyrazone Sulfone [extracellular space]

381. beta-glucuronidase reaction product export Sulfinpyrazone (SPZte)
   Sulfinpyrazone [cytosol] -> Sulfinpyrazone [extracellular space]

382. Glucuronate transport in via proton symport Sitagliptin M3 (Ether Glucuronide Conjugate Of A Hydroxylated Derivative) (STG_M3t2)
   H+ [extracellular space] + Sitagliptin M3 (Ether Glucuronide Conjugate Of A Hydroxylated Derivative) [extracellular space] -> H+ [cytosol] + Sitagliptin M3 (Ether Glucuronide Conjugate Of A Hydroxylated Derivative) [cytosol]

383. Glucuronate transport in via proton symport Sitagliptin M4 (N-Carbomyl Glucuronide Conjugate) (STG_M4t2)
   H+ [extracellular space] + Sitagliptin M4 (N-Carbomyl Glucuronide Conjugate) [extracellular space] -> H+ [cytosol] + Sitagliptin M4 (N-Carbomyl Glucuronide Conjugate) [cytosol]

384. beta-glucuronidase reaction product export Sitagliptin (STGte)
   Sitagliptin [cytosol] -> Sitagliptin [extracellular space]

385. succinate transport via proton symport (SUCCt2r)
   H+ [extracellular space] + Succinate [extracellular space] <-> H+ [cytosol] + Succinate [cytosol]
   MetaNetX MNXR4949

386. sucrose transport via PEP:Pyr PTS (SUCpts), EC 2.7.1.69
   Phosphoenolpyruvate [cytosol] + Sucrose [extracellular space] -> Pyruvate [cytosol] + Sucrose 6-phosphate [cytosol]
   Genes: HMPREF0077_RS08130 and HMPREF0077_RS08130 and unknown gene and HMPREF0077_RS01310
   MetaNetX MNXR4963

387. Glucuronate transport in via proton symport S-4-Hydroxywarfarin Glucuronate (S_4OH_WARF_GLCt2)
   S-4-Hydroxywarfarin Glucuronate [extracellular space] + H+ [extracellular space] -> S-4-Hydroxywarfarin Glucuronate [cytosol] + H+ [cytosol]

388. beta-glucuronidase reaction product export S-4-Hydroxywarfarin (S_4OH_WARFte)
   S-4-Hydroxywarfarin [cytosol] -> S-4-Hydroxywarfarin [extracellular space]

389. Glucuronate transport in via proton symport S-6-Hydroxywarfarin Glucuronate (S_6OH_WARF_GLCt2)
   S-6-Hydroxywarfarin Glucuronate [extracellular space] + H+ [extracellular space] -> S-6-Hydroxywarfarin Glucuronate [cytosol] + H+ [cytosol]

390. beta-glucuronidase reaction product export S-6-Hydroxywarfarin (S_6OH_WARFte)
   S-6-Hydroxywarfarin [cytosol] -> S-6-Hydroxywarfarin [extracellular space]

391. Glucuronate transport in via proton symport N-(2-Methyl-3-Chlorophenyl)-Anthranilic Acid (TATt2)
   H+ [extracellular space] + N-(2-Methyl-3-Chlorophenyl)-Anthranilic Acid [extracellular space] -> H+ [cytosol] + N-(2-Methyl-3-Chlorophenyl)-Anthranilic Acid [cytosol]

392. taurine transport via ABC system (TAURabc), EC 3.6.3.36
   ATP [cytosol] + H2O [cytosol] + Taurine [extracellular space] -> ADP [cytosol] + H+ [cytosol] + phosphate [cytosol] + Taurine [cytosol]
   Genes: HMPREF0077_RS01755
   MetaNetX MNXR4988

393. Glucuronate transport in via proton symport Troglitazone Glucuronide (TGZ_GLCt2)
   H+ [extracellular space] + Troglitazone Glucuronide [extracellular space] -> H+ [cytosol] + Troglitazone Glucuronide [cytosol]

394. beta-glucuronidase reaction product export Troglitazone (TGZte)
   Troglitazone [cytosol] -> Troglitazone [extracellular space]

395. Thymidine Transport in via Proton Symport Reversible (THMDt2r)
   H+ [extracellular space] + Thymidine [extracellular space] <-> H+ [cytosol] + Thymidine [cytosol]
   MetaNetX MNXR5042

396. thiamine transport via ABC system (THMabc)
   ATP [cytosol] + H2O [cytosol] + Thiamin [extracellular space] -> ADP [cytosol] + H+ [cytosol] + phosphate [cytosol] + Thiamin [cytosol]
   MetaNetX MNXR5051

397. beta-glucuronidase reaction product export thiomethyl-sulphoxide-conjugate-acetaminophen (THSACMPte)
   thiomethyl-sulphoxide-conjugate-acetaminophen [cytosol] -> thiomethyl-sulphoxide-conjugate-acetaminophen [extracellular space]

398. beta-glucuronidase reaction product export Tolfenamic Acid 1A (TLF_A_1Ate)
   Tolfenamic Acid 1A [cytosol] -> Tolfenamic Acid 1A [extracellular space]

399. beta-glucuronidase reaction product export Tolfenamic Acid 1B (TLF_A_1Bte)
   Tolfenamic Acid 1B [cytosol] -> Tolfenamic Acid 1B [extracellular space]

400. beta-glucuronidase reaction product export Tolfenamic Acid 1X (TLF_A_1Xte)
   Tolfenamic Acid 1X [cytosol] -> Tolfenamic Acid 1X [extracellular space]

401. beta-glucuronidase reaction product export Tolfenamic Acid 2A (TLF_A_2Ate)
   Tolfenamic Acid 2A [cytosol] -> Tolfenamic Acid 2A [extracellular space]

402. beta-glucuronidase reaction product export Tolfenamic Acid 2 (TLF_A_2te)
   Tolfenamic Acid 2 [cytosol] -> Tolfenamic Acid 2 [extracellular space]

403. beta-glucuronidase reaction product export Tolfenamic Acid 3 (TLF_A_3te)
   Tolfenamic Acid 3 [cytosol] -> Tolfenamic Acid 3 [extracellular space]

404. beta-glucuronidase reaction product export Tolfenamic Acid 4 (TLF_A_4te)
   Tolfenamic Acid 4 [cytosol] -> Tolfenamic Acid 4 [extracellular space]

405. Glucuronate transport in via proton symport N-(2-Hydroxymethyl-3-Chlorophenyl)-Anthranilic Acid (TLF_A_M1t2)
   H+ [extracellular space] + N-(2-Hydroxymethyl-3-Chlorophenyl)-Anthranilic Acid [extracellular space] -> H+ [cytosol] + N-(2-Hydroxymethyl-3-Chlorophenyl)-Anthranilic Acid [cytosol]

406. Glucuronate transport in via proton symport N-(2-Hydroxymethyl-3-Chloro-4-Hydroxyphenyl)-Anthranilic Acid (TLF_A_M2t2)
   H+ [extracellular space] + N-(2-Hydroxymethyl-3-Chloro-4-Hydroxyphenyl)-Anthranilic Acid [extracellular space] -> H+ [cytosol] + N-(2-Hydroxymethyl-3-Chloro-4-Hydroxyphenyl)-Anthranilic Acid [cytosol]

407. Glucuronate transport in via proton symport N-(2-Formyl-3-Chlorophenyl) Anthranilic Acid (TLF_A_M3t2)
   H+ [extracellular space] + N-(2-Formyl-3-Chlorophenyl) Anthranilic Acid [extracellular space] -> H+ [cytosol] + N-(2-Formyl-3-Chlorophenyl) Anthranilic Acid [cytosol]

408. Glucuronate transport in via proton symport Tolfenamic Acid M4A (TLF_A_M4At2)
   H+ [extracellular space] + Tolfenamic Acid M4A [extracellular space] -> H+ [cytosol] + Tolfenamic Acid M4A [cytosol]

409. Glucuronate transport in via proton symport N-(2-Methyl-3- Chloro-4-Hydroxyphenyl)-Anthranilic Acid (TLF_A_M4t2)
   H+ [extracellular space] + N-(2-Methyl-3- Chloro-4-Hydroxyphenyl)-Anthranilic Acid [extracellular space] -> H+ [cytosol] + N-(2-Methyl-3- Chloro-4-Hydroxyphenyl)-Anthranilic Acid [cytosol]

410. Glucuronate transport in via proton symport Tolfenamic Acid M5A (TLF_A_M5At2)
   H+ [extracellular space] + Tolfenamic Acid M5A [extracellular space] -> H+ [cytosol] + Tolfenamic Acid M5A [cytosol]

411. Glucuronate transport in via proton symport Tolfenamic Acid M5B (TLF_A_M5Bt2)
   H+ [extracellular space] + Tolfenamic Acid M5B [extracellular space] -> H+ [cytosol] + Tolfenamic Acid M5B [cytosol]

412. Glucuronate transport in via proton symport N-(2-Carboxy-3-Chlorophenyl)-Anthranilic Acid (TLF_A_M6t2)
   H+ [extracellular space] + N-(2-Carboxy-3-Chlorophenyl)-Anthranilic Acid [extracellular space] -> H+ [cytosol] + N-(2-Carboxy-3-Chlorophenyl)-Anthranilic Acid [cytosol]

413. Glucuronate transport in via proton symport N-(2-Methyl-3-Chloro-4-Metoxyphenyl)-Anthranilic Acid (TLF_A_M9t2)
   H+ [extracellular space] + N-(2-Methyl-3-Chloro-4-Metoxyphenyl)-Anthranilic Acid [extracellular space] -> H+ [cytosol] + N-(2-Methyl-3-Chloro-4-Metoxyphenyl)-Anthranilic Acid [cytosol]

414. beta-glucuronidase reaction product export Tolfenamic Acid (TLF_Ate)
   Tolfenamic Acid [cytosol] -> Tolfenamic Acid [extracellular space]

415. Glucuronate transport in via proton symport Telmisartan Glucuronide (TLMS_GLCt2)
   H+ [extracellular space] + Telmisartan Glucuronide [extracellular space] -> H+ [cytosol] + Telmisartan Glucuronide [cytosol]

416. beta-glucuronidase reaction product export Telmisartan (TLMSte)
   Telmisartan [cytosol] -> Telmisartan [extracellular space]

417. beta-glucuronidase reaction product export thiomethyl-conjugate-acetaminophen (TMACMPte)
   thiomethyl-conjugate-acetaminophen [cytosol] -> thiomethyl-conjugate-acetaminophen [extracellular space]

418. Glucuronate transport in via proton symport Tolcapone N-Acetyl Amino Glucuronide (TOLCP_AC_GLCt2)
   H+ [extracellular space] + Tolcapone N-Acetyl Amino Glucuronide [extracellular space] -> H+ [cytosol] + Tolcapone N-Acetyl Amino Glucuronide [cytosol]

419. beta-glucuronidase reaction product export Tolcapone N-Acetyl Amino Metabolite (TOLCP_ACte)
   Tolcapone N-Acetyl Amino Metabolite [cytosol] -> Tolcapone N-Acetyl Amino Metabolite [extracellular space]

420. Glucuronate transport in via proton symport Tolcapone Amine Glucuronide (TOLCP_AM_GLCt2)
   H+ [extracellular space] + Tolcapone Amine Glucuronide [extracellular space] -> H+ [cytosol] + Tolcapone Amine Glucuronide [cytosol]

421. beta-glucuronidase reaction product export Tolcapone Amine Derivative (TOLCP_AMte)
   Tolcapone Amine Derivative [cytosol] -> Tolcapone Amine Derivative [extracellular space]

422. Glucuronate transport in via proton symport Tolcapone 3-Beta-D-Glucuronide (TOLCP_GLCt2)
   H+ [extracellular space] + Tolcapone 3-Beta-D-Glucuronide [extracellular space] -> H+ [cytosol] + Tolcapone 3-Beta-D-Glucuronide [cytosol]

423. beta-glucuronidase reaction product export Tolcapone?è (TOLCPte)
   Tolcapone [cytosol] -> Tolcapone [extracellular space]

424. beta-glucuronidase reaction product export Tempol Hydroxylamine (TPNOHte)
   Tempol Hydroxylamine [cytosol] -> Tempol Hydroxylamine [extracellular space]

425. Glucuronate transport in via proton symport Tempol 1-O-Glucuronide And 4-O-Glucoside (TPNO_1GLC_4Gt2)
   H+ [extracellular space] + Tempol 1-O-Glucuronide And 4-O-Glucoside [extracellular space] -> H+ [cytosol] + Tempol 1-O-Glucuronide And 4-O-Glucoside [cytosol]

426. Glucuronate transport in via proton symport Tempol 4-O-Glucuronide (TPNO_4GLCt2)
   H+ [extracellular space] + Tempol 4-O-Glucuronide [extracellular space] -> H+ [cytosol] + Tempol 4-O-Glucuronide [cytosol]

427. beta-glucuronidase reaction product export Tempol 4-O-Glucoside (TPNO_4Gte)
   Tempol 4-O-Glucoside [cytosol] -> Tempol 4-O-Glucoside [extracellular space]

428. trehalose transport via PEP:Pyr PTS (TREpts), EC 2.7.1.69
   Phosphoenolpyruvate [cytosol] + Trehalose [extracellular space] -> Pyruvate [cytosol] + alpha,alpha-Trehalose 6-phosphate [cytosol]
   Genes: unknown genes and HMPREF0077_RS01310
   MetaNetX MNXR5126

429. L-tryptophan reversible transport via proton symport (TRPt2r)
   H+ [extracellular space] + L-tryptophan [extracellular space] <-> H+ [cytosol] + L-tryptophan [cytosol]
   Genes: HMPREF0077_RS05720
   MetaNetX MNXR5145

430. Glucuronate transport in via proton symport thiomethyl-sulphoxide-acetaminophen-glucuronide (TSACMGLUCt2)
   H+ [extracellular space] + thiomethyl-sulphoxide-acetaminophen-glucuronide [extracellular space] -> H+ [cytosol] + thiomethyl-sulphoxide-acetaminophen-glucuronide [cytosol]

431. L-tyrosine reversible transport via proton symport (TYRt2r)
   H+ [extracellular space] + L-tyrosine [extracellular space] <-> H+ [cytosol] + L-tyrosine [cytosol]
   MetaNetX MNXR5180

432. uracil transport in via proton symport (URAt2)
   H+ [extracellular space] + uracil [extracellular space] -> H+ [cytosol] + uracil [cytosol]
   Genes: HMPREF0077_RS07575

433. Urea Transport via Facilitate Diffusion (UREAt)
   Urea [extracellular space] <-> Urea [cytosol]
   MetaNetX MNXR105156

434. L-valine transport via ABC system (VALabc)
   ATP [cytosol] + H2O [cytosol] + L-valine [extracellular space] -> ADP [cytosol] + H+ [cytosol] + phosphate [cytosol] + L-valine [cytosol]
   Genes: HMPREF0077_RS00350 or (HMPREF0077_RS00325 or HMPREF0077_RS00330) or HMPREF0077_RS00340 or HMPREF0077_RS00345 or HMPREF0077_RS00335
   MetaNetX MNXR5322

435. L-valine reversible transport via proton symport (VALt2r)
   H+ [extracellular space] + L-valine [extracellular space] <-> H+ [cytosol] + L-valine [cytosol]
   Genes: (HMPREF0077_RS04090 or HMPREF0077_RS05410) or HMPREF0077_RS04785
   MetaNetX MNXR5323

436. xanthine transport in via proton symport (XANt2)
   H+ [extracellular space] + Xanthine [extracellular space] -> H+ [cytosol] + Xanthine [cytosol]
   Genes: HMPREF0077_RS04925 or HMPREF0077_RS04935 or HMPREF0077_RS04930

437. zinc transport via ABC system (ZNabc), EC 3.6.3.5
   ATP [cytosol] + H2O [cytosol] + Zinc [extracellular space] -> ADP [cytosol] + H+ [cytosol] + phosphate [cytosol] + Zinc [cytosol]
   Genes: (HMPREF0077_RS06650 or HMPREF0077_RS03195) and (HMPREF0077_RS06655 or HMPREF0077_RS03200 or HMPREF0077_RS03045 or HMPREF0077_RS08640) and (HMPREF0077_RS06660 or HMPREF0077_RS03205 or HMPREF0077_RS03040)
   MetaNetX MNXR5385

438. Major Facilitator (Mfs) Tcdb:2.A.18.6.3 (r1144)
   L-glutamate [extracellular space] + Sodium [extracellular space] -> L-glutamate [cytosol] + Sodium [cytosol]
   Genes: HMPREF0077_RS02540 or HMPREF0077_RS07525

439. Major Facilitator(MFS) TCDB:2.A.1.14.6 (r2137)
   Chloride [extracellular space] <-> Chloride [cytosol]
   Genes: HMPREF0077_RS06235
   MetaNetX MNXR1218

440. Copper transport via ABC system (Cuabc), EC 3.6.3.4
   ATP [cytosol] + Cu2+ [extracellular space] + H2O [cytosol] -> ADP [cytosol] + Cu2+ [cytosol] + H+ [cytosol] + phosphate [cytosol]
   Genes: HMPREF0077_RS05420 or HMPREF0077_RS03230 or HMPREF0077_RS05415 or HMPREF0077_RS00785
   MetaNetX MNXR19990

441. Copper export via ATPase (Cut1), EC 3.6.3, 3.6.3.4
   ATP [cytosol] + Cu2+ [cytosol] + H2O [cytosol] -> ADP [cytosol] + Cu2+ [extracellular space] + H+ [cytosol] + phosphate [cytosol]
   Genes: HMPREF0077_RS05415 or HMPREF0077_RS00785 or HMPREF0077_RS05420 or HMPREF0077_RS03230
   MetaNetX MNXR19990

442. Glucuronate transport in via proton symport Hesperetin 3-O-Glucuronide (Aglycone Of Hesperidin) (HST_3_GLCt2)
   H+ [extracellular space] + Hesperetin 3-O-Glucuronide (Aglycone Of Hesperidin) [extracellular space] -> H+ [cytosol] + Hesperetin 3-O-Glucuronide (Aglycone Of Hesperidin) [cytosol]

443. beta-glucuronidase reaction product export Hesperetin 3-O-Glucuronide (Aglycone Of Hesperidin) (HST_3_GLCte)
   Hesperetin 3-O-Glucuronide (Aglycone Of Hesperidin) [cytosol] -> Hesperetin 3-O-Glucuronide (Aglycone Of Hesperidin) [extracellular space]

444. Glucuronate transport in via proton symport Hesperetin 7-O-Glucuronide (Aglycone Of Hesperidin) (HST_7_GLCt2)
   H+ [extracellular space] + Hesperetin 7-O-Glucuronide (Aglycone Of Hesperidin) [extracellular space] -> H+ [cytosol] + Hesperetin 7-O-Glucuronide (Aglycone Of Hesperidin) [cytosol]

445. beta-glucuronidase reaction product export Hesperetin 7-O-Glucuronide (Aglycone Of Hesperidin) (HST_7_GLCte)
   Hesperetin 7-O-Glucuronide (Aglycone Of Hesperidin) [cytosol] -> Hesperetin 7-O-Glucuronide (Aglycone Of Hesperidin) [extracellular space]

446. potassium transport via uniport reversible (facilitated diffusion) (Kt1r)
   potassium [extracellular space] <-> potassium [cytosol]
   MetaNetX MNXR3189

447. potassium proton antiporter irreversible (Kt3)
   H+ [extracellular space] + potassium [cytosol] -> H+ [cytosol] + potassium [extracellular space]
   Genes: (HMPREF0077_RS08125 or HMPREF0077_RS05465) or HMPREF0077_RS08120

448. Glucuronate transport in via proton symport N-(2-Methyl-3-Chloro-5-Hydroxyphenyl)-Anthranilic Acid (TLF_A_M5t2)
   H+ [extracellular space] + N-(2-Methyl-3-Chloro-5-Hydroxyphenyl)-Anthranilic Acid [extracellular space] -> H+ [cytosol] + N-(2-Methyl-3-Chloro-5-Hydroxyphenyl)-Anthranilic Acid [cytosol]

449. beta-glucuronidase reaction product export N-(2-Methyl-3-Chloro-5-Hydroxyphenyl)-Anthranilic Acid (TLF_A_M5te)
   N-(2-Methyl-3-Chloro-5-Hydroxyphenyl)-Anthranilic Acid [cytosol] -> N-(2-Methyl-3-Chloro-5-Hydroxyphenyl)-Anthranilic Acid [extracellular space]